Organism: Moraxella macacae 0408225. Proteins placed by automatic annotation (unreviewed entries).

Sub-pathway: D-alanine from L-alanine
Step 1 of 1: alanine racemase (EC 5.1.1.1). Genes: alr (MOMA_09136, L2F7H2)
  L-alanine = D-alanine [RHEA:20249]

Pathway: D-alanine biosynthesis (amino-acid biosynthesis) in Moraxella macacae 0408225.
